Target: Clcn3
Organism: Mus musculus (translated from human by orthology)
Evidence: text mining, prediction, high-throughput screens or automatic expansion of pathway diagrams; not curated as such by hand
Identifier: Q8K4W8

Text-mined or predicted regulation:
Abcb1a (ATP-dependent translocase ABCB1) acts on Clcn3 [REACH; PMID 26877779]
Src (Proto-oncogene tyrosine-protein kinase Src) acts on Clcn3 [REACH; PMID 26877779]
Transcription factors without a cited paper, each regulates transcription of Clcn3: Arid3a, Atf1, Atf7, Bach2, Cdx2, Cebpd, Creb3, Crem, Foxj2, Foxk2, Foxp1, Gm28047, Hmbox1, Irf2, Mafg, Mnt, Mxi1, Myb, Nfe2, Nfya, Nr1h2, Pax6, Pknox1, Rfx5, Smad1, Sox6, Stat5a, Tbp, Tcf4, Tcf7l2, Yy1, Zeb2 [ReMap, DoRothEA confidence D]; Cebpa, Ets1, Fos, Foxa1, Gata3, Stat1, Tfap2c [PAZAR, DoRothEA confidence D]; Creb1 [HOCOMOCO, ReMap, DoRothEA confidence C]; Ctcf [ARACNe-GTEx, PAZAR, DoRothEA confidence D]; Gata1, Tal1 [ENCODE-proximal, ReMap, DoRothEA confidence D]; Gata2 [ENCODE-proximal, PAZAR, DoRothEA confidence D]; Sox9 [ARACNe-GTEx, ReMap, DoRothEA confidence C]